# Glutathione metabolism - Microcystis viridis
KEGG pathway mvz00480
Organism: Microcystis viridis (Prokaryotes > Bacteria > Cyanobacteriota > Microcystis)
Derived from the reference map by orthology, which does not show that the pathway is active here.
Class: Metabolism > Metabolism of other amino acids

[Reactions]
gamma-L-Glutamyl-L-cysteine => Glutathione. ATP + gamma-L-Glutamyl-L-cysteine + Glycine <=> ADP + Orthophosphate + Glutathione (R00497, EC 6.3.2.3). Catalysed by glutathione synthase: gshB (myaer102_41860).
5-Oxoproline => L-Glutamate. ATP + 5-Oxoproline + 2 H2O <=> ADP + Orthophosphate + L-Glutamate (R00251, EC 3.5.2.9). Catalysed by 5-oxoprolinase (ATP-hydrolysing): myaer102_43280.
NADPH + Glutathione disulfide => NADP+ + Glutathione. 2 Glutathione + NADP+ <=> Glutathione disulfide + NADPH + H+ (R00115, EC 1.8.1.7). Catalysed by glutathione reductase (NADPH): myaer102_19970.
Glutathione => Cys-Gly + L-Glutamate. Glutathione + H2O <=> Cys-Gly + L-Glutamate (R00494, EC 3.4.19.13). Catalysed by gamma-glutamyltranspeptidase / glutathione hydrolase: ggt (myaer102_48540).
Cys-Gly => Glycine + L-Cysteine. Cys-Gly + H2O <=> L-Cysteine + Glycine (R00899, EC 3.4.11.1, 3.4.11.2). Catalysed by leucyl aminopeptidase: myaer102_34110; aminopeptidase N: myaer102_06900.
Glutathione + L-Amino acid => (5-L-Glutamyl)-L-amino acid + Cys-Gly. Glutathione + L-Amino acid <=> Cys-Gly + (5-L-Glutamyl)-L-amino acid (R01262, EC 2.3.2.2). Catalysed by gamma-glutamyltranspeptidase / glutathione hydrolase: ggt.
RX + Glutathione => R-S-Glutathione. RX + Glutathione <=> Halide + R-S-Glutathione (R03522, EC 2.5.1.18). Catalysed by glutathione S-transferase: myaer102_43310, myaer102_49490.
R-S-Glutathione => R-S-Cysteinylglycine + L-Glutamate. R-S-Glutathione + H2O <=> R-S-Cysteinylglycine + L-Glutamate (R03916, EC 2.3.2.2). Catalysed by gamma-glutamyltranspeptidase / glutathione hydrolase: ggt.
R-S-Cysteinylglycine => S-Substituted L-cysteine + Glycine. R-S-Cysteinylglycine + H2O <=> S-Substituted L-cysteine + Glycine (R04951, EC 3.4.11.1, 3.4.11.2). Catalysed by leucyl aminopeptidase: myaer102_34110; aminopeptidase N: myaer102_06900.
Glutathione => Glutathione disulfide. 2 Glutathione + ROOH <=> Glutathione disulfide + H2O + ROH (R12578, EC 1.11.1.27). Catalysed by glutathione-dependent peroxiredoxin: myaer102_34790.
NADP+ => NADPH. Isocitrate + NADP+ <=> 2-Oxoglutarate + CO2 + NADPH + H+ (R00267, EC 1.1.1.42). Catalysed by isocitrate dehydrogenase: icd (myaer102_34580).
NADP+ => NADPH. 6-Phospho-D-gluconate + NADP+ <=> D-Ribulose 5-phosphate + CO2 + NADPH + H+ (R01528, EC 1.1.1.44). Catalysed by 6-phosphogluconate dehydrogenase: myaer102_48980.
NADP+ => NADPH. beta-D-Glucose 6-phosphate + NADP+ <=> D-Glucono-1,5-lactone 6-phosphate + NADPH + H+ (R02736, EC 1.1.1.363, 1.1.1.49). Catalysed by glucose-6-phosphate 1-dehydrogenase: zwf (myaer102_17900).
Putrescine => Spermidine. S-Adenosylmethioninamine + Putrescine <=> 5'-Methylthioadenosine + Spermidine (R01920, EC 2.5.1.16). Catalysed by spermidine synthase: myaer102_42580.
Cadaverine => Aminopropylcadaverine. S-Adenosylmethioninamine + Cadaverine <=> 5'-Methylthioadenosine + Aminopropylcadaverine (R08359, EC 2.5.1.16). Catalysed by spermidine synthase: myaer102_42580.
